Organism: Brassica rapa FPsc
Source: Brapa_fpscCyc enzyme list, placed on PMN pathways by enzyme name (computationally predicted pathway/genome database)

Reaction steps:
1. S-adenosyl-L-methionine + an L-histidine-[translation elongation factor 2] => a 2-[(3S)-3-amino-3-carboxypropyl]-L-histidine-[translation elongation factor 2] + S-methyl-5'-thioadenosine + H+ (EC 2.5.1.108)
   enzyme: 2-(3-amino-3-carboxypropyl)histidine synthase, encoded by Brara.F02031, Brara.I04097
2. 4 S-adenosyl-L-methionine + a 2-[(3S)-3-amino-3-carboxypropyl]-L-histidine-[translation elongation factor 2] => a diphthine methyl ester-[translation elongation factor 2] + 4 S-adenosyl-L-homocysteine + 3 H+ (EC 2.1.1.314)
   enzyme: diphthine synthase, encoded by Brara.A00598
3. a diphthine methyl ester-[translation elongation factor 2] + H2O => a diphthine-[translation elongation factor 2] + methanol + H+ (EC 3.1.1.97)
   enzyme: methylated diphthine methylhydrolase, encoded by Brara.F02206
4. a diphthine-[translation elongation factor 2] + ammonium + ATP => H+ + a diphthamide-[translation elongation factor 2] + AMP + diphosphate (EC 6.3.1.14)
   no enzyme is linked to this step in the database

Genes (4): Brara.F02031, Brara.I04097, Brara.A00598, Brara.F02206

This is the pathway diphthamide biosynthesis II (eukaryotes)

Identifier: PWY-7546
Pathway class: Diphthamide Biosynthesis
Evidence in the reference record: computational
